Organism: Setaria italica
Source: MapMan bin assignment (PLAZA 5.0)

Genes assigned to this bin (1):
- Seita.7G040600

MapMan bin: Vesicle trafficking > post-Golgi trafficking > vesicle tethering > GARP/EARP complexes > GARP-specific component VPS54
Identifier: 22.3.4.8.4
Parent bin: Vesicle trafficking > post-Golgi trafficking > vesicle tethering > GARP/EARP complexes
